A KEGG organism pathway
Organism: Psychroserpens ponticola (Prokaryotes > Bacteria > Bacteroidota > Psychroserpens)
Derived from the reference map by orthology, which does not show that the pathway is active here.

Reaction sequence 1 (genes listed for only part of it):
(1) Acetyl-CoA => Pyruvate. Reaction R01196 or R10866. No gene is listed for this step.
(2) Pyruvate => Phosphoenolpyruvate. Reaction R00199 or R00206. No gene is listed for this step.
(3) Phosphoenolpyruvate => Oxaloacetate. Orthophosphate + Oxaloacetate <=> H2O + Phosphoenolpyruvate + CO2 (R00345, EC 4.1.1.31). Catalysed by phosphoenolpyruvate carboxylase: MUN68_015840.
  Alternative to steps 2-3: Pyruvate => Oxaloacetate. ATP + Pyruvate + HCO3- <=> ADP + Orthophosphate + Oxaloacetate (R00344, EC 6.4.1.1). Catalysed by pyruvate carboxylase subunit A: accC (MUN68_010000).
(4) Oxaloacetate => (S)-Malate. (S)-Malate + NAD+ <=> Oxaloacetate + NADH + H+ (R00342, EC 1.1.1.37). Catalysed by malate dehydrogenase: MUN68_002750.
(5) (S)-Malate <=> Fumarate. (S)-Malate <=> Fumarate + H2O (R01082, EC 4.2.1.2). Catalysed by fumarate hydratase, class II: fumC (MUN68_007370).
(6) Fumarate <=> Succinate. Quinone + Succinate <=> Hydroquinone + Fumarate (R02164, EC 1.3.5.1). Catalysed by succinate dehydrogenase flavoprotein subunit: MUN68_017425; succinate dehydrogenase iron-sulfur subunit: MUN68_017420; succinate dehydrogenase cytochrome b subunit: MUN68_017430.
(7) Succinate => Succinyl-CoA. ATP + Succinate + CoA <=> ADP + Orthophosphate + Succinyl-CoA (R00405, EC 6.2.1.5). Catalysed by succinyl-CoA synthetase alpha subunit: sucD (MUN68_006410); succinyl-CoA synthetase beta subunit: sucC (MUN68_004385).
(8) Succinyl-CoA => 2-Oxoglutarate. Reaction R01197. No gene is listed for this step.
(9) 2-Oxoglutarate => Isocitrate. Isocitrate + NADP+ <=> 2-Oxoglutarate + CO2 + NADPH + H+ (R00267, EC 1.1.1.42). Catalysed by isocitrate dehydrogenase: MUN68_004825.
(10) Isocitrate => cis-Aconitate. Isocitrate <=> cis-Aconitate + H2O (R01900, EC 4.2.1.3). Catalysed by aconitate hydratase: MUN68_004565.
(11) cis-Aconitate => Citrate. Citrate <=> cis-Aconitate + H2O (R01325, EC 4.2.1.3). Catalysed by aconitate hydratase: MUN68_004565.
(12) Citrate => (3S)-Citryl-CoA. Reaction R01322. No gene is listed for this step.
(13) (3S)-Citryl-CoA => Oxaloacetate + Acetyl-CoA. Reaction R00354. No gene is listed for this step.

Further reactions:
  Acetyl-CoA => Malonyl-CoA. ATP + Acetyl-CoA + HCO3- <=> ADP + Orthophosphate + Malonyl-CoA (R00742, EC 6.4.1.2). Catalysed by acetyl-CoA carboxylase, biotin carboxylase subunit: accC (MUN68_017050); acetyl-CoA carboxylase carboxyl transferase subunit alpha: MUN68_004665; acetyl-CoA carboxylase carboxyl transferase subunit beta: accD (MUN68_013675); acetyl-CoA carboxylase biotin carboxyl carrier protein: accB (MUN68_017045).
  (S)-Methylmalonyl-CoA => (R)-Methylmalonyl-CoA. (R)-Methylmalonyl-CoA <=> (S)-Methylmalonyl-CoA (R02765, EC 5.1.99.1). Catalysed by methylmalonyl-CoA/ethylmalonyl-CoA epimerase: mce (MUN68_016820).
  (R)-Methylmalonyl-CoA <=> Succinyl-CoA (R00833, EC 5.4.99.2). Catalysed by methylmalonyl-CoA mutase: scpA (MUN68_003590), MUN68_003600.
  Acetoacetyl-CoA => Acetyl-CoA. 2 Acetyl-CoA <=> CoA + Acetoacetyl-CoA (R00238, EC 2.3.1.9). Catalysed by acetyl-CoA C-acetyltransferase: MUN68_009880.
  10-Formyltetrahydrofolate => 5,10-Methenyltetrahydrofolate. 5,10-Methenyltetrahydrofolate + H2O <=> 10-Formyltetrahydrofolate + H+ (R01655, EC 3.5.4.9). Catalysed by methylenetetrahydrofolate dehydrogenase (NADP+) / methenyltetrahydrofolate cyclohydrolase: MUN68_002670.
  5,10-Methenyltetrahydrofolate => 5,10-Methylenetetrahydrofolate. 5,10-Methylenetetrahydrofolate + NADP+ <=> 5,10-Methenyltetrahydrofolate + NADPH (R01220, EC 1.5.1.5). Catalysed by methylenetetrahydrofolate dehydrogenase (NADP+) / methenyltetrahydrofolate cyclohydrolase: MUN68_002670.
  5,10-Methylenetetrahydrofolate => 5-Methyltetrahydrofolate. 5-Methyltetrahydrofolate + NAD+ <=> 5,10-Methylenetetrahydrofolate + NADH + H+ (R07168, EC 1.5.1.54). Catalysed by methylenetetrahydrofolate reductase (NADH): metF (MUN68_001355).
  Acetate => Acetyl-CoA. ATP + Acetate + CoA <=> AMP + Diphosphate + Acetyl-CoA (R00235, EC 6.2.1.1). Catalysed by acetyl-CoA synthetase: acs (MUN68_007635).

The pathway described above: Carbon fixation pathways in prokaryotes - Psychroserpens ponticola
KEGG pathway ppon00720
Class: Metabolism > Energy metabolism

Carbon fixation is an important pathway for autotrophs living in various environments. Plants and cyanobacteria fix CO2 as organic compounds using solar energy mainly by the reductive pentose phosphate cycle (also called Calvin cycle, Calvin-Benson cycle, or Calvin-Benson-Bassham cycle). There are, at least, five additional carbon fixation pathways known to exist in autotrophic bacteria and archaea, which differ in reducing compounds, energy source, and oxygen sensitivity of enzymes. (i) The reductive citric acid cycle (Arnon-Buchanan cycle) is found in microaerophiles and anaerobes, such as green sulfur bacteria. In one complete turn of this cycle, four molecules of CO2 are fixed by the enzymes that are sensitive to oxygen, resulting in the production of one molecule of oxaloacetate, which is itself an intermediate of the cycle. (ii) The reductive acetyl-CoA pathway (Wood-Ljungdahl pathway) is found in strictly anaerobic bacteria and archaea (Proteobacteria, Planctomycetes, Spirochaetes, and Euryarchaeota), some of which are methane-forming. A bifunctional enzyme, carbon monoxide dehydrogenase/acetyl-CoA synthase, catalyzes the reactions from CO2 to CO and from CO2 to a methyl group, and then to generate acetyl-CoA. (iii) The 3-hydroxypropionate bicycle is found in some green non-sulphur bacteria of the family Chloroflexaceae. In one complete turn of this bicycle, three molecules of bicarbonate are converted into one molecule of pyruvate. In addition, this bicycle provides the secondary benefit of useful intermediates for biosynthesis: acetyl-CoA, glyoxylate, and succinyl-CoA. (iv) The hydroxypropionate-hydroxybutyrate cycle is found in aerobic Crenarchaeota, Acidianus, Metallosphaera, and Sulfolobales. Some of the intermediates and the carboxylation reactions are the same as in the 3-hydroxypropionate bicycle. One complete turn of this cycle generates two molecules of acetyl-CoA, one of which is reutilized in the the cycle and the other is removed for cell material biosynthesis. (v) The dicarboxylate-hydroxybutyrate cycle was named after its intermediates: succinate (a kind of dicarboxylate) and hydroxybutyrate. This cycle has been found only in Ignicoccus hospitals, a strictly anaerobic hyperthermophilic archaea. Recent genome study suggests that this cycle may exist in Desulfurococcales (to which Ignicoccus belongs) and Thermoproteales (a taxon close to the origin of archaea). The first half of the cycle, from acetyl-CoA to succinate-CoA, corresponds to the reductive citric acid cycle and the latter half of the cycle, from succinate-CoA to two molecules of acetyl-CoA, corresponds to the hydroxypropionate-hydroxybutyrate cycle.
